Potassium Deficiency
Mus musculus, Rat Genome Database disease ontology annotations

A condition due to decreased dietary intake of potassium, as in starvation or failure to administer in intravenous solutions, or to gastrointestinal loss in diarrhea, chronic laxative abuse, vomiting, gastric suction, or bowel diversion. Severe potassium deficiency may produce muscular weakness and lead to paralysis and respiratory failure. Muscular malfunction may result in hypoventilation, paralytic ileus, hypotension, muscle twitches, tetany, and rhabomyolysis. Nephropathy from potassium deficit impairs the concentrating mechanism, producing POLYURIA and decreased maximal urinary concentrating ability with secondary POLYDIPSIA. (Merck Manual, 16th ed)

Identifier: DOID:9005267
Synonyms: Potassium Deficiencies
Parent terms: is a nutritional deficiency disease
Evidence codes: ISO sequence orthology

Genes annotated directly (2):
- Slc34a1 (solute carrier family 34 (sodium phosphate), member 1): ISO PMID:15355967
- Slc4a1 (solute carrier family 4 (anion exchanger), member 1): ISO PMID:17804457
